Monobactam biosynthesis - Sphingomonas sediminicola
KEGG pathway ssed00261
Organism: Sphingomonas sediminicola (Prokaryotes > Bacteria > Alphaproteobacteria > Sphingomonas)
Genes are placed on KEGG's reference pathway by orthology. The organism may not use every step.
Class: Metabolism > Biosynthesis of other secondary metabolites

Reactions:
  L-Aspartate => 4-Phospho-L-aspartate. ATP + L-Aspartate <=> ADP + 4-Phospho-L-aspartate (R00480, EC 2.7.2.4). Catalysed by aspartate kinase: H9L14_10910.
  Sulfate => Adenylyl sulfate. ATP + Sulfate <=> Diphosphate + Adenylyl sulfate (R00529, EC 2.7.7.4). Catalysed by bifunctional enzyme CysN/CysC: cysN (H9L14_12695); sulfate adenylyltransferase subunit 2: cysD (H9L14_03695).
  Pyruvate + L-Aspartate 4-semialdehyde => (2S,4S)-4-Hydroxy-2,3,4,5-tetrahydrodipicolinate. L-Aspartate 4-semialdehyde + Pyruvate <=> (2S,4S)-4-Hydroxy-2,3,4,5-tetrahydrodipicolinate + H2O (R10147, EC 4.3.3.7). Catalysed by 4-hydroxy-tetrahydrodipicolinate synthase: H9L14_07240.
  (2S,4S)-4-Hydroxy-2,3,4,5-tetrahydrodipicolinate => 2,3,4,5-Tetrahydrodipicolinate. 2,3,4,5-Tetrahydrodipicolinate + NAD+ + H2O <=> (2S,4S)-4-Hydroxy-2,3,4,5-tetrahydrodipicolinate + NADH + H+ (R04198, EC 1.17.1.8). Catalysed by 4-hydroxy-tetrahydrodipicolinate reductase: H9L14_05115.
  (2S,4S)-4-Hydroxy-2,3,4,5-tetrahydrodipicolinate => 2,3,4,5-Tetrahydrodipicolinate. 2,3,4,5-Tetrahydrodipicolinate + NADP+ + H2O <=> (2S,4S)-4-Hydroxy-2,3,4,5-tetrahydrodipicolinate + NADPH + H+ (R04199, EC 1.17.1.8). Catalysed by 4-hydroxy-tetrahydrodipicolinate reductase: H9L14_05115.

Other genes on the map:
  H9L14_06895: aspartate-semialdehyde dehydrogenase [K00133; EC 1.2.1.11]
